Pathway: Pentose and glucuronate interconversions - Opisthocomus hoazin (hoatzin)
KEGG pathway oha00040
Organism: Opisthocomus hoazin (hoatzin) (Eukaryotes > Animals > Birds > other Neoaves)
Projected from a reference pathway through KEGG orthologs, so not all of it need apply to this organism.
Class: Metabolism > Carbohydrate metabolism

## Glucuronate pathway (uronate pathway) (module M00014, complete in this genome)
1) UDP-glucose <=> UDP-glucuronate. UDP-glucose + H2O + 2 NAD+ <=> UDP-glucuronate + 2 NADH + 2 H+ (R00286, EC 1.1.1.22). Catalysed by UDPglucose 6-dehydrogenase: UGDH (104330314).
2) UDP-glucuronate <=> beta-D-Glucuronoside. UDP-glucuronate + ROH <=> UDP + beta-D-Glucuronoside (R01383, EC 2.4.1.17). Catalysed by glucuronosyltransferase: UGT1A1 (104327544), UGT2B17 (104329201), 104337119, 104337128, 104337139, 104337149, 104337167, 104338716.
3) beta-D-Glucuronoside => D-Glucuronate. H2O + beta-D-Glucuronoside <=> D-Glucuronate + Alcohol (R01478, EC 3.2.1.31). Catalysed by beta-glucuronidase: GUSB (104332796); klotho: KL (104332723).
4) D-Glucuronate <=> L-Gulonate. L-Gulonate + NADP+ <=> D-Glucuronate + NADPH + H+ (R01481, EC 1.1.1.2). Catalysed by alcohol dehydrogenase (NADP+): AKR1A1 (104339500).
5) L-Gulonate <=> 3-Dehydro-L-gulonate. L-Gulonate + NAD+ <=> 3-Dehydro-L-gulonate + NADH + H+ (R02640, EC 1.1.1.45). Catalysed by L-gulonate 3-dehydrogenase: CRYL1 (104337317).
6) 3-Dehydro-L-gulonate <=> L-Xylulose. 3-Dehydro-L-gulonate <=> L-Xylulose + CO2 (R01905, EC 4.1.1.34). Catalysed by dehydro-L-gulonate decarboxylase: BKGD (104327665).
7) L-Xylulose <=> Xylitol. Xylitol + NADP+ <=> L-Xylulose + NADPH + H+ (R01904, EC 1.1.1.10). Catalysed by L-xylulose reductase: DCXR (104327778).
8) Xylitol <=> D-Xylulose. Xylitol + NAD+ <=> D-Xylulose + NADH + H+ (R01896, EC 1.1.1.14). Catalysed by L-iditol 2-dehydrogenase: SORD (104330639).
9) D-Xylulose <=> D-Xylulose 5-phosphate. ATP + D-Xylulose <=> ADP + D-Xylulose 5-phosphate (R01639, EC 2.7.1.17). Catalysed by xylulokinase: XYLB (104337201).

## Further reactions
D-Glucose 1-phosphate => UDP-glucose. UTP + D-Glucose 1-phosphate <=> Diphosphate + UDP-glucose (R00289, EC 2.7.7.9). Catalysed by UTP--glucose-1-phosphate uridylyltransferase: UGP2 (104333345).
Xylitol <=> D-Xylose. Xylitol + NADP+ <=> D-Xylose + NADPH + H+ (R01431, EC 1.1.1.21). Catalysed by aldehyde reductase: 104337123, 104337134, 104337135, 104337136.
D-Ribulose 5-phosphate <=> D-Xylulose 5-phosphate (R01529, EC 5.1.3.1). Catalysed by ribulose-phosphate 3-epimerase: RPE (104338578).
D-Ribulose <=> D-Ribulose 5-phosphate. ATP + D-Ribulose <=> ADP + D-Ribulose 5-phosphate (R01526, EC 2.7.1.47). Catalysed by D-ribulokinase: FGGY (104328015).
L-Arabitol <=> L-Arabinose. L-Arabitol + NAD+ <=> L-Arabinose + NADH + H+ (R01758, EC 1.1.1.21). Catalysed by aldehyde reductase: 104337123, 104337134, 104337135, 104337136.
L-Arabitol <=> L-Arabinose. L-Arabitol + NADP+ <=> L-Arabinose + NADPH + H+ (R01759, EC 1.1.1.21). Catalysed by aldehyde reductase: 104337123, 104337134, 104337135, 104337136.
D-Ribitol 5-phosphate <=> CDP-ribitol. CTP + D-Ribitol 5-phosphate <=> Diphosphate + CDP-ribitol (R02921, EC 2.7.7.40). Catalysed by D-ribitol-5-phosphate cytidylyltransferase: CRPPA (104326552).

## Modules complete in this genome
Ascorbate biosynthesis, animals, glucose-1P => ascorbate (M00129)
Glucuronate pathway (uronate pathway) (M00014)
